Formaldehyde assimilation via RuMP pathway in Floccifex porci

Class: One-carbon metabolism. Proteins placed by automatic annotation (unreviewed entries).

Sub-pathway: D-fructose 6-phosphate from D-ribulose 5-phosphate and formaldehyde
Step 1 of 2: 3-hexulose-6-phosphate synthase (EC 4.1.2.43). Genes: hxlA (FYJ50_08895, A0A7X2N488)
  D-ribulose 5-phosphate + formaldehyde = D-arabino-hex-3-ulose 6-phosphate [RHEA:25201]
